Pyrimidine synthesis in Dechlorosoma suillum PS
Subsystem of AGORA2 Dechlorosoma suillum PS, a genome-scale metabolic model of Dechlorosoma suillum PS, version 2.01. It holds 9 reactions and 18 genes.

1. Carbamoyl-Phosphate Synthase (Glutamine-Hydrolysing) (CBPS), EC 6.3.5.5
   2 ATP + L-glutamine + Water + Bicarbonate -> 2 ADP + Carbamoyl phosphate + L-glutamate + 2 proton + hydrogenphosphate  (cytosol)
   Genes: DSUI_RS15005 and DSUI_RS15000

2. aspartate carbamoyltransferase (ASPCT), EC 2.1.3.2
   L-aspartate + Carbamoyl phosphate -> N-Carbamoyl-L-aspartate + proton + hydrogenphosphate  (cytosol)
   Genes: DSUI_RS02890

3. Dihydroorotase (DHORTS), EC 3.5.2.3
   (S)-dihydroorotate + Water <-> N-Carbamoyl-L-aspartate + proton  (cytosol)
   Genes: DSUI_RS01190 or DSUI_RS02895

4. CTP Synthase (Glutamine) (CTPS2), EC 6.3.4.2
   ATP + L-glutamine + Water + UTP -> ADP + CTP + L-glutamate + 2 proton + hydrogenphosphate  (cytosol)
   Genes: DSUI_RS11265

5. dihydoorotic acid dehydrogenase (quinone8) (DHORD2), EC 1.3.5.2
   (S)-dihydroorotate + Ubiquinone-8 -> Orotate + Ubiquinol-8  (cytosol)
   Genes: DSUI_RS14570

6. Orotidine-5-phosphate pyrophosphate phosphoribosyltransferase (OROTPT), EC 2.4.2.10
   Orotate + 5-Phospho-alpha-D-ribose 1-diphosphate -> Orotidine 5-phosphate + Diphosphate  (cytosol)
   Genes: DSUI_RS04220

7. Orotidine-5-Phosphate Decarboxylase (OMPDC), EC 4.1.1.23
   proton + Orotidine 5-phosphate -> Carbon dioxide + UMP  (cytosol)
   Genes: DSUI_RS06610

8. dihydroorotic acid (menaquinone-8) (DHORD5), EC 1.3.5.2
   (S)-dihydroorotate + Menaquinone 8 -> Menaquinol 8 + Orotate  (cytosol)
   Genes: DSUI_RS14570

9. yUMP synthetase (YUMPS), EC 4.2.1.70
   alpha-D-Ribose 5-phosphate + uracil <-> Water + Pseudouridine 5-phosphate  (cytosol)
   Genes: (DSUI_RS13315 and (DSUI_RS15655 or DSUI_RS13510)) or (DSUI_RS12330 and DSUI_RS15710 and DSUI_RS11870 and DSUI_RS13340 and DSUI_RS16130 and DSUI_RS03980)

Genes: DSUI_RS02890, DSUI_RS15005, DSUI_RS15000, DSUI_RS11265, DSUI_RS14570, DSUI_RS01190, DSUI_RS02895, DSUI_RS06610, DSUI_RS04220, DSUI_RS13315, DSUI_RS15655, DSUI_RS13510, DSUI_RS12330, DSUI_RS15710, DSUI_RS11870, DSUI_RS13340, DSUI_RS16130, DSUI_RS03980